Serine biosynthesis in Natronosporangium hydrolyticum DSM 106523

Genome GCF_016925615.1 (Actinomycetota); 4 of 4 orthologous groups present.

- SerA, Phosphoglycerate dehydrogenase (COG0111; EC 1.1.1.95): JQS43_RS01555 (WP_239677259.1, 306 aa), JQS43_RS05615 (WP_239678000.1, 330 aa), JQS43_RS18830 (WP_239675703.1, 532 aa)
  (2R)-3-phosphoglycerate + NAD(+) = 3-phosphooxypyruvate + NADH + H(+)
- SerC, Phosphoserine aminotransferase (COG1932; EC 2.6.1.52): JQS43_RS23745 (WP_239676580.1, 375 aa)
  (1) O-phospho-L-serine + 2-oxoglutarate = 3-phosphooxypyruvate + L-glutamate. (2) 4-(phosphooxy)-L-threonine + 2-oxoglutarate = (R)-3-hydroxy-2-oxo-4-phosphooxybutanoate + L-glutamate
- SerB, Phosphoserine phosphatase (COG0560; EC 3.1.3.3): JQS43_RS23010 (WP_239676445.1, 273 aa), JQS43_RS23700 (WP_275581099.1, 273 aa), JQS43_RS25715 (WP_239676937.1, 753 aa)
  (1) O-phospho-L-serine + H2O = L-serine + phosphate. (2) O-phospho-D-serine + H2O = D-serine + phosphate
- GlyA, Glycine/serine hydroxymethyltransferase (COG0112; EC 2.1.2.1): JQS43_RS01900 (WP_239677324.1, 483 aa)
  (6R)-5,10-methylene-5,6,7,8-tetrahydrofolate + glycine + H2O = (6S)-5,6,7,8-tetrahydrofolate + L-serine
